Organism: Fragaria vesca
Source: MapMan bin assignment (PLAZA 5.0)

Genes assigned to this bin (1):
- FvH4_2g30230

MapMan bin: Solute transport > carrier-mediated transport > APC superfamily > SulP family > molybdate transporter (MOT)
Identifier: 24.2.3.1.2
Parent bin: Solute transport > carrier-mediated transport > APC superfamily > SulP family
